L-proline biosynthesis in Paramagnetospirillum magneticum AMB-1

Class: Amino-acid biosynthesis. Proteins placed by automatic annotation (unreviewed entries).

Sub-pathway: L-proline from L-glutamate 5-semialdehyde
Step 1 of 1: pyrroline-5-carboxylate reductase (EC 1.5.1.2). Genes: proC (amb0545, Q2W9X6)
  L-proline + NADP(+) = (S)-1-pyrroline-5-carboxylate + NADPH + 2 H(+) [RHEA:14109]
  L-proline + NAD(+) = (S)-1-pyrroline-5-carboxylate + NADH + 2 H(+) [RHEA:14105]
